A KEGG organism pathway
Organism: Colossoma macropomum (tambaqui) (Eukaryotes > Animals > Fishes > Characiformes)
The steps and any description are KEGG's general ones. This genome's genes are matched to them by orthology.

Reaction sequence 1
1) GTP => Formamidopyrimidine nucleoside triphosphate. GTP + H2O <=> Formamidopyrimidine nucleoside triphosphate (R00428, EC 3.5.4.16). Catalysed by GTP cyclohydrolase IA: gch2 (118809276), gch1 (118823621).
2) Formamidopyrimidine nucleoside triphosphate => 2,5-Diaminopyrimidine nucleoside triphosphate. Formamidopyrimidine nucleoside triphosphate + H2O <=> 2,5-Diaminopyrimidine nucleoside triphosphate + Formate (R05046, EC 3.5.4.16). Catalysed by GTP cyclohydrolase IA: gch2, gch1.
3) 2,5-Diaminopyrimidine nucleoside triphosphate <=> 2,5-Diamino-6-(5'-triphosphoryl-3',4'-trihydroxy-2'-oxopentyl)-amino-4-oxopyrimidine (R05048, EC 3.5.4.16). Catalysed by GTP cyclohydrolase IA: gch2, gch1.
4) 2,5-Diamino-6-(5'-triphosphoryl-3',4'-trihydroxy-2'-oxopentyl)-amino-4-oxopyrimidine => 7,8-Dihydroneopterin 3'-triphosphate. 7,8-Dihydroneopterin 3'-triphosphate + H2O <=> 2,5-Diamino-6-(5'-triphosphoryl-3',4'-trihydroxy-2'-oxopentyl)-amino-4-oxopyrimidine (R04639, EC 3.5.4.16). Catalysed by GTP cyclohydrolase IA: gch2, gch1.
5) 7,8-Dihydroneopterin 3'-triphosphate => 6-Pyruvoyltetrahydropterin. 7,8-Dihydroneopterin 3'-triphosphate <=> 6-Pyruvoyltetrahydropterin + Triphosphate (R04286, EC 4.2.3.12). Catalysed by 6-pyruvoyltetrahydropterin/6-carboxytetrahydropterin synthase: pts (118809527).
6) 6-Pyruvoyltetrahydropterin => Tetrahydrobiopterin. Tetrahydrobiopterin + 2 NADP+ <=> 6-Pyruvoyltetrahydropterin + 2 NADPH + 2 H+ (R08208, EC 1.1.1.153). Catalysed by sepiapterin reductase: sprb (118812918), spra (118814531).

Reaction sequence 2
1) GTP => (8S)-3',8-Cyclo-7,8-dihydroguanosine 5'-triphosphate. GTP + S-Adenosyl-L-methionine + Reduced acceptor <=> (8S)-3',8-Cyclo-7,8-dihydroguanosine 5'-triphosphate + 5'-Deoxyadenosine + L-Methionine + Acceptor (R09394, EC 4.1.99.22). Catalysed by GTP 3',8-cyclase / cyclic pyranopterin monophosphate synthase: mocs1 (118823721).
2) (8S)-3',8-Cyclo-7,8-dihydroguanosine 5'-triphosphate => Precursor Z. (8S)-3',8-Cyclo-7,8-dihydroguanosine 5'-triphosphate + H2O <=> Precursor Z + Diphosphate (R11372, EC 4.6.1.17). Catalysed by GTP 3',8-cyclase / cyclic pyranopterin monophosphate synthase: mocs1.
3) Precursor Z => Molybdopterin. Precursor Z + 2 Thiocarboxy-[sulfur-carrier protein] <=> Molybdopterin + 2 Sulfur-carrier protein (R09395, EC 2.8.1.12). Catalysed by molybdopterin synthase catalytic subunit: 118824516.
4) Molybdopterin => Adenylated molybdopterin. ATP + Molybdopterin <=> Diphosphate + Adenylated molybdopterin (R09726, EC 2.7.7.75). Catalysed by gephyrin: gphnb (118815820), 118823270.
5) Adenylated molybdopterin => Molybdoenzyme molybdenum cofactor. Adenylated molybdopterin + Molybdate <=> Molybdoenzyme molybdenum cofactor + AMP + H2O (R09735, EC 2.10.1.1). Catalysed by gephyrin: gphnb, 118823270.

Reaction sequence 3 (genes listed for only part of it)
1) GTP => Formamidopyrimidine nucleoside triphosphate. Reaction R00428 (gch2, gch1), as in step 1 of reaction sequence 1.
2) Formamidopyrimidine nucleoside triphosphate => 2,5-Diaminopyrimidine nucleoside triphosphate. Reaction R05046 (gch2, gch1), as in step 2 of reaction sequence 1.
3) 2,5-Diaminopyrimidine nucleoside triphosphate => 2,5-Diamino-6-(5'-triphosphoryl-3',4'-trihydroxy-2'-oxopentyl)-amino-4-oxopyrimidine. Reaction R05048 (gch2, gch1), as in step 3 of reaction sequence 1.
4) 2,5-Diamino-6-(5'-triphosphoryl-3',4'-trihydroxy-2'-oxopentyl)-amino-4-oxopyrimidine => 7,8-Dihydroneopterin 3'-triphosphate. Reaction R04639 (gch2, gch1), as in step 4 of reaction sequence 1.
5) 7,8-Dihydroneopterin 3'-triphosphate => Dihydroneopterin phosphate. Reaction R04638. No gene is listed for this step.
6) Dihydroneopterin phosphate => 7,8-Dihydroneopterin. Reaction R04621. No gene is listed for this step.
- Alternative to steps 5-6: 7,8-Dihydroneopterin 3'-triphosphate => 7,8-Dihydroneopterin. 7,8-Dihydroneopterin 3'-triphosphate + 3 H2O <=> 7,8-Dihydroneopterin + 3 Orthophosphate (R04620, EC 3.1.3.1). Catalysed by alkaline phosphatase: alpl (118799610), alp3 (118802267), alpi.1 (118818996), alpi.2 (118818997).
7) 7,8-Dihydroneopterin => 6-(Hydroxymethyl)-7,8-dihydropterin. Reaction R03504. No gene is listed for this step.
8) 6-(Hydroxymethyl)-7,8-dihydropterin => 6-Hydroxymethyl-7,8-dihydropterin diphosphate. Reaction R03503. No gene is listed for this step.
9) From the product of step 7: 6-(Hydroxymethyl)-7,8-dihydropterin => Dihydropteroate. Reaction R03066. No gene is listed for this step.
10) From the product of step 8: 6-Hydroxymethyl-7,8-dihydropterin diphosphate => Dihydropteroate. Reaction R03067. No gene is listed for this step.
11) Dihydropteroate => Dihydrofolate. ATP + Dihydropteroate + L-Glutamate <=> ADP + Orthophosphate + Dihydrofolate (R02237, EC 6.3.2.17). Catalysed by folylpolyglutamate synthase: fpgs (118820460).
12) Dihydrofolate <=> Tetrahydrofolate. Tetrahydrofolate + NAD+ <=> Dihydrofolate + NADH + H+ (R00936, EC 1.5.1.3). Catalysed by dihydrofolate reductase: zgc:153031 (118817999), dhfr (118827620). Alternatively: Tetrahydrofolate + NADP+ <=> Dihydrofolate + NADPH + H+ (R00939, EC 1.5.1.3). Catalysed by dihydrofolate reductase: zgc:153031, dhfr.

Further reactions
- 7,8-Dihydroneopterin 3'-triphosphate => 6-Carboxy-5,6,7,8-tetrahydropterin. 7,8-Dihydroneopterin 3'-triphosphate + H2O <=> 6-Carboxy-5,6,7,8-tetrahydropterin + Acetaldehyde + Triphosphate (R09959, EC 4.1.2.50). Catalysed by 6-pyruvoyltetrahydropterin/6-carboxytetrahydropterin synthase: pts.
- Dihydrofolate <=> Folate. Dihydrofolate + NAD+ <=> Folate + NADH + H+ (R02235, EC 1.5.1.3). Catalysed by dihydrofolate reductase: zgc:153031, dhfr.
- Folate => Tetrahydrofolate. Tetrahydrofolate + 2 NAD+ <=> Folate + 2 NADH + 2 H+ (R00937, EC 1.5.1.3). Catalysed by dihydrofolate reductase: zgc:153031, dhfr.
- Tetrahydrofolate <=> THF-L-glutamate. ATP + Tetrahydrofolate + L-Glutamate <=> ADP + Orthophosphate + THF-L-glutamate (R00942, EC 6.3.2.17). Catalysed by folylpolyglutamate synthase: fpgs.
- Folate => Tetrahydrofolate. Tetrahydrofolate + 2 NADP+ <=> Folate + 2 NADPH + 2 H+ (R00940, EC 1.5.1.3). Catalysed by dihydrofolate reductase: zgc:153031, dhfr.
- Dihydrofolate <=> Folate. Dihydrofolate + NADP+ <=> Folate + NADPH + H+ (R02236, EC 1.5.1.3). Catalysed by dihydrofolate reductase: zgc:153031, dhfr.
- 6-Pyruvoyltetrahydropterin => 6-Lactoyl-5,6,7,8-tetrahydropterin. 6-Lactoyl-5,6,7,8-tetrahydropterin + NADP+ <=> 6-Pyruvoyltetrahydropterin + NADPH + H+ (R04285, EC 1.1.1.184, 1.1.1.21). Catalysed by aldehyde reductase: 118812638, 118812639; carbonyl reductase 1: 118802947, cbr1 (118802991), 118819847, 118820309.
- 6-Lactoyl-5,6,7,8-tetrahydropterin => Tetrahydrobiopterin. Tetrahydrobiopterin + NADP+ <=> 6-Lactoyl-5,6,7,8-tetrahydropterin + NADPH + H+ (R01813, EC 1.1.1.153). Catalysed by sepiapterin reductase: sprb, spra.
- Tetrahydrobiopterin => 4a-Hydroxytetrahydrobiopterin. L-Phenylalanine + Tetrahydrobiopterin + Oxygen <=> L-Tyrosine + 4a-Hydroxytetrahydrobiopterin (R07211, EC 1.14.16.1). Catalysed by phenylalanine-4-hydroxylase: pah (118812608).
- 4a-Hydroxytetrahydrobiopterin => Dihydrobiopterin. 4a-Hydroxytetrahydrobiopterin <=> Dihydrobiopterin + H2O (R04734, EC 4.2.1.96). Catalysed by 4a-hydroxytetrahydrobiopterin dehydratase: pcbd1 (118810502), 118820045.
- Dihydrobiopterin <=> Tetrahydrobiopterin. Dihydrobiopterin + NADH + H+ <=> Tetrahydrobiopterin + NAD+ (R01793, EC 1.5.1.34). Catalysed by dihydropteridine reductase: qdpra (118807017), qdprb1 (118816589).
- Tetrahydrobiopterin => 4a-Hydroxytetrahydrobiopterin. L-Tyrosine + Tetrahydrobiopterin + Oxygen <=> 3,4-Dihydroxy-L-phenylalanine + 4a-Hydroxytetrahydrobiopterin (R07212, EC 1.14.16.2). Catalysed by tyrosine 3-monooxygenase: th (118811537), th2 (118812607).
- Tetrahydrobiopterin => 4a-Hydroxytetrahydrobiopterin. L-Tryptophan + Tetrahydrobiopterin + Oxygen <=> 5-Hydroxy-L-tryptophan + 4a-Hydroxytetrahydrobiopterin (R07213, EC 1.14.16.4). Catalysed by tryptophan 5-monooxygenase: tph1a (118811325), tph1b (118817337), tph2 (118818068).
- Dihydrobiopterin <=> Tetrahydrobiopterin. Dihydrobiopterin + NADPH + H+ <=> Tetrahydrobiopterin + NADP+ (R01794, EC 1.5.1.34). Catalysed by dihydropteridine reductase: qdpra, qdprb1.
- 7,8-Dihydrobiopterin => Tetrahydrobiopterin. Tetrahydrobiopterin + NADP+ <=> 7,8-Dihydrobiopterin + NADPH + H+ (R11765, EC 1.5.1.3). Catalysed by dihydrofolate reductase: zgc:153031, dhfr.
- Sepiapterin => 7,8-Dihydrobiopterin. 7,8-Dihydrobiopterin + NADP+ <=> Sepiapterin + NADPH + H+ (R02975, EC 1.1.1.153, 1.1.1.184). Catalysed by sepiapterin reductase: sprb, spra; carbonyl reductase 1: 118802947, cbr1, 118819847, 118820309.
- 6-Pyruvoyltetrahydropterin => 6-(1'-Hydroxy-2'-oxopropyl)-tetrahydropterin. 6-(1'-Hydroxy-2'-oxopropyl)-tetrahydropterin + NADP+ <=> 6-Pyruvoyltetrahydropterin + NADPH + H+ (R11763, EC 1.1.1.153). Catalysed by sepiapterin reductase: sprb, spra.
- 6-(1'-Hydroxy-2'-oxopropyl)-tetrahydropterin => Tetrahydrobiopterin. Tetrahydrobiopterin + NADP+ <=> 6-(1'-Hydroxy-2'-oxopropyl)-tetrahydropterin + NADPH + H+ (R11764, EC 1.1.1.21). Catalysed by aldehyde reductase: 118812638, 118812639.
- Molybdoenzyme molybdenum cofactor => Thio-molybdenum cofactor. Molybdoenzyme molybdenum cofactor + L-Cysteine + Reduced acceptor + H+ <=> Thio-molybdenum cofactor + L-Alanine + H2O + Acceptor (R11583, EC 2.8.1.9). Catalysed by molybdenum cofactor sulfurtransferase: mocos (118810349).
- THF-polyglutamate <=> THF-polyglutamate. ATP + THF-polyglutamate(n) + L-Glutamate <=> ADP + Orthophosphate + THF-polyglutamate(n+1) (R04241, EC 6.3.2.17). Catalysed by folylpolyglutamate synthase: fpgs.
- THF-polyglutamate => Tetrahydrofolate. THF-polyglutamate + (n-1) H2O <=> Tetrahydrofolate + (n-1) L-Glutamate (R04242, EC 3.4.19.9). Catalysed by gamma-glutamyl hydrolase: ggh (118825691).

Name of this pathway: Folate biosynthesis - Colossoma macropomum (tambaqui)
KEGG pathway cmao00790
Class: Metabolism > Metabolism of cofactors and vitamins

Modules complete in this genome
- Tetrahydrobiopterin biosynthesis, GTP => BH4 (M00842)
- Molybdenum cofactor biosynthesis, GTP => molybdenum cofactor (M00880)
